Organism: Eucalyptus grandis
Source: MapMan bin assignment (PLAZA 5.0)

Genes assigned to this bin (1):
- LOC104421000 (mini-chromosome maintenance complex-binding protein)

MapMan bin: Cell cycle organisation > DNA replication > preinitiation > MCM replicative DNA helicase complex > associated component ETG1
Identifier: 13.2.1.2.7
Parent bin: Cell cycle organisation > DNA replication > preinitiation > MCM replicative DNA helicase complex
